5-phospho-alpha-D-ribose 1-diphosphate biosynthesis in Bifidobacterium aerophilum

Class: Metabolic intermediate biosynthesis. Proteins placed by automatic annotation (unreviewed entries).

Sub-pathway: 5-phospho-alpha-D-ribose 1-diphosphate from D-ribose 5-phosphate (route I)
Step 1 of 1: ribose-phosphate diphosphokinase (EC 2.7.6.1). Genes: prs (GFD25_03295, A0A6N9Z328)
  D-ribose 5-phosphate + ATP = 5-phospho-alpha-D-ribose 1-diphosphate + AMP + H(+) [RHEA:15609]
